Organism: Janthinobacterium agaricidamnosum. Proteins placed by automatic annotation (unreviewed entries).

Member: cysteine desulfurase (EC 2.8.1.7). Genes: iscS (D9M09_18425, A0A3G2EC49)
  (sulfur carrier)-H + L-cysteine = (sulfur carrier)-SH + L-alanine [RHEA:43892]

Pathway: iron-sulfur cluster biosynthesis (cofactor biosynthesis) in Janthinobacterium agaricidamnosum.
